DUMP biosynthesis in Sediminitomix flava

Class: Pyrimidine metabolism. Proteins placed by automatic annotation (unreviewed entries).

Sub-pathway: dUMP from dCTP (dUTP route)
Step 2 of 2: dUTP diphosphatase (EC 3.6.1.23). Genes: dut (BC781_103388, A0A315ZBG1)
  dUTP + H2O = dUMP + diphosphate + H(+) [RHEA:10248]
